A KEGG organism pathway
Organism: Xanthomonas citri subsp. citri 306 (Prokaryotes > Bacteria > other Gammaproteobacteria > Xanthomonas)
Genes are placed on KEGG's reference pathway by orthology. The organism may not use every step.

[Reaction sequence 1]
1) D-Glucose 1-phosphate => dTDP-glucose. dTTP + D-Glucose 1-phosphate <=> Diphosphate + dTDP-glucose (R02328, EC 2.7.7.24). Catalysed by glucose-1-phosphate thymidylyltransferase: rmlA (XAC3584).
2) dTDP-glucose => dTDP-4-oxo-6-deoxy-D-glucose. dTDP-glucose <=> dTDP-4-oxo-6-deoxy-D-glucose + H2O (R06513, EC 4.2.1.46). Catalysed by dTDP-glucose 4,6-dehydratase: rmlB (XAC3585).
3) dTDP-4-oxo-6-deoxy-D-glucose <=> dTDP-4-dehydro-beta-L-rhamnose (R06514, EC 5.1.3.13). Catalysed by dTDP-4-dehydrorhamnose 3,5-epimerase: rmlC (XAC3583).
4) dTDP-4-dehydro-beta-L-rhamnose => dTDP-L-rhamnose. dTDP-L-rhamnose + NADP+ <=> dTDP-4-dehydro-beta-L-rhamnose + NADPH + H+ (R02777, EC 1.1.1.133). Catalysed by dTDP-4-dehydrorhamnose reductase: rmlD (XAC3582).

[Compounds on the reference map, across all species]
D-Glucose 1-phosphate; dTDP-4-dehydro-beta-L-rhamnose; dTDP-glucose; dTDP-6-deoxy-beta-L-talose; dTDP-L-rhamnose; dTDP-4-amino-4,6-dideoxy-D-glucose; dTDP-D-glucuronate; dTDP-3,4-dioxo-2,6-dideoxy-D-glucose; dTDP-D-fucose; dTDP-4-dimethylamino-4,6-dideoxy-5-C-methyl-D-allose; dTDP-4-oxo-5-C-methyl-L-rhamnose; dTDP-4-amino-4,6-dideoxy-5-C-methyl-D-allose; dTDP-4-oxo-6-deoxy-D-glucose; dTDP-3-oxo-6-deoxy-D-glucose; dTDP-3-oxo-4,6-dideoxy-D-glucose; dTDP-3-amino-3,4,6-trideoxy-D-glucose; dTDP-D-desosamine; dTDP-6-deoxy-D-allose; dTDP-3-methyl-4-oxo-2,6-dideoxy-L-allose; dTDP-L-mycarose; Maltol; dTDP-L-megosamine; dTDP-L-olivose; dTDP-L-oleandrose; dTDP-4-oxo-2,6-dideoxy-D-glucose; dTDP-3-amino-3,6-dideoxy-D-glucose; dTDP-4-oxo-6-deoxy-D-allose; dTDP-4-oxo-2,6-dideoxy-L-mannose; dTDP-4-oxo-2,6-dideoxy-D-allose; dTDP-D-mycaminose; dTDP-3-amino-2,3,6-trideoxy-4-keto-D-glucose; dTDP-5-dimethyl-L-lyxose; dTDP-3-oxo-2,6-dideoxy-D-glucose; dTDP-2,6-dideoxy-D-kanosamine; dTDP-D-angolosamine; dTDP-4-oxo-2,3,6-trideoxy-D-glucose; dTDP-4-amino-2,3,4,6-tetradeoxy-D-glucose; dTDP-D-forosamine; dTDP-3-methyl-4-oxo-2,6-dideoxy-D-glucose; dTDP-3-amino-3,6-dideoxy-alpha-D-galactopyranose; dTDP-3-dimethylamino-3,6-dideoxy-alpha-D-galactopyranose; dTDP-3-dehydro-6-deoxy-alpha-D-galactopyranose; dTDP-3-acetamido-3,6-dideoxy-alpha-D-galactopyranose; dTDP-alpha-D-fucofuranose; dTDP-3-O-methyl-4-oxo-2,6-dideoxy-L-mannose; dTDP-3-N,N-dimethylamino-2,3,6-trideoxy-4-keto-D-glucose; dTDP-3-N,N-dimethylamino-4-oxo-2,3,6-trideoxy-L-allose; dTDP-4-hydroxyamino-4,6-dideoxy-alpha-D-glucose; dTDP-4-deoxy-4-thio-alpha-D-digitoxose; dTDP-3-O-methyl-beta-L-rhamnose; dTDP-4-oxo-alpha-D-xylose; dTDP-4-oxo-2-deoxy-alpha-D-pentos-2-ene; dTDP-4-oxo-2-deoxy-beta-L-xylose; dTDP-4-amino-2,4-dideoxy-beta-L-xylose; dTDP-4-methylamino-2,4-dideoxy-beta-L-xylose; dTDP-4-ethylamino-3-O-methyl-2,4-dideoxy-L-threo-pentopyranose; dTDP-3-methyl-4-oxo-alpha-D-ribopyranose; dTDP-madurosamine

Name of this pathway: Polyketide sugar unit biosynthesis - Xanthomonas citri subsp. citri 306
KEGG pathway xac00523
Class: Metabolism > Metabolism of terpenoids and polyketides

[Modules complete in this genome]
  dTDP-L-Rha biosynthesis, Glc-1P => dTDP-L-Rha (M00793)

[Related pathways]
  Novobiocin biosynthesis; Amino sugar and nucleotide sugar metabolism; Streptomycin biosynthesis
